Organism: Coffea canephora
Source: MapMan bin assignment (PLAZA 5.0)

Genes assigned to this bin (2):
- Cc04_g01410
- Cc06_g11970

MapMan bin: Protein biosynthesis > ribosome biogenesis > small ribosomal subunit (SSU) > SSU proteome > component RPS3
Identifier: 17.1.3.1.3
Parent bin: Protein biosynthesis > ribosome biogenesis > small ribosomal subunit (SSU) > SSU proteome
